D-glycero-D-manno-heptose 7-phosphate biosynthesis in Motilibacter rhizosphaerae

Class: Carbohydrate biosynthesis. Proteins placed by automatic annotation (unreviewed entries).

Sub-pathway: D-glycero-alpha-D-manno-heptose 7-phosphate and D-glycero-beta-D-manno-heptose 7-phosphate from sedoheptulose 7-phosphate
Step 1 of 1: D-sedoheptulose-7-phosphate isomerase (EC 5.3.1.28). Genes: gmhA (EV189_2495, A0A4Q7NPG4)
  2 D-sedoheptulose 7-phosphate = D-glycero-alpha-D-manno-heptose 7-phosphate + D-glycero-beta-D-manno-heptose 7-phosphate [RHEA:27489]
